One subsystem of AGORA2 Bacteroides uniformis ERR2230143, a genome-scale metabolic model of Bacteroides uniformis ERR2230143, version 2.01: 258 reactions (part 1 of 2).

1. 1,2-Diacyl-sn-glycerol (dioctadecanoyl, n-C18:0) diffusion extracellular to periplasm
   1,2-Diacyl-sn-glycerol (dioctadecanoyl, n-C18:0) [extracellular space] ⇌ 1,2-Diacyl-sn-glycerol (dioctadecanoyl, n-C18:0) [periplasm]

2. 1,2 diacylglycerol transport (extracellular to cytoplasm, n-C18:0), periplasmatic
   1,2-Diacyl-sn-glycerol (dioctadecanoyl, n-C18:0) [periplasm] → 1,2-Diacyl-sn-glycerol (dioctadecanoyl, n-C18:0) [cytosol]

3. meso-2,6-Diaminoheptanedioate diffusion extracellular to periplasm
   meso-2,6-Diaminoheptanedioate [extracellular space] ⇌ meso-2,6-Diaminoheptanedioate [periplasm]

4. meso-2,6-Diaminoheptanedioate transport via proton symport, reversible, periplasmatic
   meso-2,6-Diaminoheptanedioate [periplasm] + H+ [periplasm] ⇌ meso-2,6-Diaminoheptanedioate [cytosol] + H+ [cytosol]

5. 4-Aminobutanoate diffusion extracellular to periplasm
   4-Aminobutanoate [extracellular space] ⇌ 4-Aminobutanoate [periplasm]

6. Transport of 4-Aminobutyrate  via Proton Symport, Reversible, periplasmatic
   4-Aminobutanoate [periplasm] + H+ [periplasm] ⇌ 4-Aminobutanoate [cytosol] + H+ [cytosol]

7. N-acetyl-D-galactosamine diffusion extracellular to periplasm
   N-acetyl-D-galactosamine [extracellular space] ⇌ N-acetyl-D-galactosamine [periplasm]

8. N-acetylgalactosamine reversible transport via proton symport, periplasmatic
   N-acetyl-D-galactosamine [periplasm] + H+ [periplasm] ⇌ N-acetyl-D-galactosamine [cytosol] + H+ [cytosol]

9. N-acetyl-D-glucosamine diffusion extracellular to periplasm
   N-acetyl-D-glucosamine [extracellular space] ⇌ N-acetyl-D-glucosamine [periplasm]

10. acgam[c] transport via proton symport, periplasmatic
   N-acetyl-D-glucosamine [periplasm] + H+ [periplasm] ⇌ N-acetyl-D-glucosamine [cytosol] + H+ [cytosol]

11. acetate diffusion extracellular to periplasm
   Acetate [extracellular space] ⇌ Acetate [periplasm]

12. acetate transporter, periplasmatic
   Acetate [periplasm] ⇌ Acetate [cytosol]

13. Adenosine diffusion extracellular to periplasm
   Adenosine [extracellular space] ⇌ Adenosine [periplasm]

14. Adenosine Transport Cnt3, periplasmatic
   Adenosine [periplasm] + H+ [periplasm] ⇌ Adenosine [cytosol] + H+ [cytosol]

15. Adenosylcobalamin diffusion extracellular to periplasm
   Adenosylcobalamin [extracellular space] ⇌ Adenosylcobalamin [periplasm]

16. Adenosylcobalamin transport via ABC system, periplasmatic
   Adenosylcobalamin [periplasm] + ATP [cytosol] + H2O [cytosol] → Adenosylcobalamin [cytosol] + ADP [cytosol] + H+ [cytosol] + phosphate [cytosol]

17. L-alanyl-L-aspartate diffusion extracellular to periplasm
   L-alanyl-L-aspartate [extracellular space] ⇌ L-alanyl-L-aspartate [periplasm]

18. L-alanyl-L-aspartate transport via ABC system, periplasmatic
   L-alanyl-L-aspartate [periplasm] + ATP [cytosol] + H2O [cytosol] → ADP [cytosol] + L-alanyl-L-aspartate [cytosol] + H+ [cytosol] + phosphate [cytosol]

19. L-alanyl-L-glutamine diffusion extracellular to periplasm
   L-alanyl-L-glutamine [extracellular space] ⇌ L-alanyl-L-glutamine [periplasm]

20. L-alanyl-L-glutamine transport via ABC system, periplasmatic
   L-alanyl-L-glutamine [periplasm] + ATP [cytosol] + H2O [cytosol] → ADP [cytosol] + L-alanyl-L-glutamine [cytosol] + H+ [cytosol] + phosphate [cytosol]

21. L-alanyl-L-glutamate diffusion extracellular to periplasm
   L-alanyl-L-glutamate [extracellular space] ⇌ L-alanyl-L-glutamate [periplasm]

22. L-alanyl-L-glutamate transport via ABC system, periplasmatic
   L-alanyl-L-glutamate [periplasm] + ATP [cytosol] + H2O [cytosol] → ADP [cytosol] + L-alanyl-L-glutamate [cytosol] + H+ [cytosol] + phosphate [cytosol]

23. L-alanylglycine diffusion extracellular to periplasm
   L-alanylglycine [extracellular space] ⇌ L-alanylglycine [periplasm]

24. L-alanylglycine transport via ABC system, periplasmatic
   L-alanylglycine [periplasm] + ATP [cytosol] + H2O [cytosol] → ADP [cytosol] + L-alanylglycine [cytosol] + H+ [cytosol] + phosphate [cytosol]

25. L-alanyl-L-histidine diffusion extracellular to periplasm
   L-alanyl-L-histidine [extracellular space] ⇌ L-alanyl-L-histidine [periplasm]

26. L-alanyl-L-histidine transport via ABC system, periplasmatic
   L-alanyl-L-histidine [periplasm] + ATP [cytosol] + H2O [cytosol] → ADP [cytosol] + L-alanyl-L-histidine [cytosol] + H+ [cytosol] + phosphate [cytosol]

27. L-alanyl-L-leucine diffusion extracellular to periplasm
   L-alanyl-L-leucine [extracellular space] ⇌ L-alanyl-L-leucine [periplasm]

28. L-alanyl-L-leucine transport via ABC system, periplasmatic
   L-alanyl-L-leucine [periplasm] + ATP [cytosol] + H2O [cytosol] → ADP [cytosol] + L-alanyl-L-leucine [cytosol] + H+ [cytosol] + phosphate [cytosol]

29. L-alanyl-L-threonine diffusion extracellular to periplasm
   L-alanyl-L-threonine [extracellular space] ⇌ L-alanyl-L-threonine [periplasm]

30. L-alanyl-L-threonine transport via ABC system, periplasmatic
   L-alanyl-L-threonine [periplasm] + ATP [cytosol] + H2O [cytosol] → ADP [cytosol] + L-alanyl-L-threonine [cytosol] + H+ [cytosol] + phosphate [cytosol]

31. Amylopectin, 900 repeat units diffusion extracellular to periplasm
   Amylopectin, 900 repeat units [extracellular space] ⇌ Amylopectin, 900 repeat units [periplasm]

32. Larch arabinogalactan, gal/ara 6:1, small amount of glcur, MW ~ 116000 diffusion extracellular to periplasm
   Larch arabinogalactan [extracellular space] ⇌ Larch arabinogalactan [periplasm]

33. Arabinotriose diffusion extracellular to periplasm
   Arabinotriose [extracellular space] ⇌ Arabinotriose [periplasm]

34. L-arabinose diffusion extracellular to periplasm
   L-arabinose [extracellular space] ⇌ L-arabinose [periplasm]

35. L-arabinose transport via ABC system, periplasmatic, EC 3.6.3.17
   L-arabinose [periplasm] + ATP [cytosol] + H2O [cytosol] → ADP [cytosol] + L-arabinose [cytosol] + H+ [cytosol] + phosphate [cytosol]

36. L-arginine diffusion extracellular to periplasm
   L-arginine [extracellular space] ⇌ L-arginine [periplasm]

37. L arginine transport in via proton symport, periplasmatic
   L-arginine [periplasm] + H+ [periplasm] → L-arginine [cytosol] + H+ [cytosol]

38. Arsenobetaine diffusion extracellular to periplasm
   Arsenobetaine [extracellular space] ⇌ Arsenobetaine [periplasm]

39. arsenobetaine transport in via proton symport, periplasmatic
   Arsenobetaine [periplasm] + H+ [periplasm] ⇌ Arsenobetaine [cytosol] + H+ [cytosol]

40. calcium(2+) diffusion extracellular to periplasm, EC 3.6.3.8
   calcium(2+) [extracellular space] ⇌ calcium(2+) [periplasm]

41. Calcium transport via proton antiport, irreversible, periplasmatic
   calcium(2+) [periplasm] + H+ [cytosol] → calcium(2+) [cytosol] + H+ [periplasm]

42. Cob(I)alamin diffusion extracellular to periplasm
   Cob(I)alamin [extracellular space] ⇌ Cob(I)alamin [periplasm]

43. Cob(1)alamin transport via ABC system, periplasmatic, EC 3.6.3.33
   ATP [cytosol] + Cob(I)alamin [periplasm] + H2O [cytosol] → ADP [cytosol] + Cob(I)alamin [cytosol] + H+ [cytosol] + phosphate [cytosol]

44. Cob(II)alamin diffusion extracellular to periplasm
   Cob(II)alamin [extracellular space] ⇌ Cob(II)alamin [periplasm]

45. Cob(II)alamin transport via ABC system, periplasmatic
   ATP [cytosol] + Cob(II)alamin [periplasm] + H2O [cytosol] → ADP [cytosol] + Cob(II)alamin [cytosol] + H+ [cytosol] + phosphate [cytosol]

46. cadmium transport out via ABC system, periplasmatic
   ATP [cytosol] + Cadmium [cytosol] + H2O [cytosol] → ADP [cytosol] + Cadmium [periplasm] + H+ [cytosol] + phosphate [cytosol]

47. Cadmium diffusion extracellular to periplasm
   Cadmium [extracellular space] ⇌ Cadmium [periplasm]

48. cellobiose diffusion extracellular to periplasm
   cellobiose [extracellular space] ⇌ cellobiose [periplasm]

49. Cellobiose transport via ATP transporter, periplasmatic
   ATP [cytosol] + cellobiose [periplasm] + H2O [cytosol] → ADP [cytosol] + cellobiose [cytosol] + H+ [cytosol] + phosphate [cytosol]

50. L-cysteinylglycine diffusion extracellular to periplasm
   L-cysteinylglycine [extracellular space] ⇌ L-cysteinylglycine [periplasm]

51. L-cysteinylglycine transport via ABC system, periplasmatic
   ATP [cytosol] + L-cysteinylglycine [periplasm] + H2O [cytosol] → ADP [cytosol] + L-cysteinylglycine [cytosol] + H+ [cytosol] + phosphate [cytosol]

52. Chloride diffusion extracellular to periplasm
   Chloride [extracellular space] ⇌ Chloride [periplasm]

53. Major Facilitator(MFS) TCDB:2.A.1.14.6, periplasmatic
   Chloride [periplasm] ⇌ Chloride [cytosol]

54. carbon dioxide diffusion extracellular to periplasm
   CO2 [extracellular space] ⇌ CO2 [periplasm]

55. CO2 Transporter via Diffusion, periplasmatic
   CO2 [periplasm] ⇌ CO2 [cytosol]

56. Co2+ diffusion extracellular to periplasm
   Co2+ [extracellular space] ⇌ Co2+ [periplasm]

57. cobalt transport in/out via permease (no H+), periplasmatic
   Co2+ [cytosol] ⇌ Co2+ [periplasm]

58. chromate transport out via proton antiport, periplasmatic
   chromate [cytosol] + H+ [periplasm] ⇌ chromate [periplasm] + H+ [cytosol]

59. chromate diffusion extracellular to periplasm
   chromate [extracellular space] ⇌ chromate [periplasm]

60. Cu2+ diffusion extracellular to periplasm
   Cu2+ [extracellular space] ⇌ Cu2+ [periplasm]

61. Copper transport via ABC system, periplasmatic
   ATP [cytosol] + Cu2+ [periplasm] + H2O [cytosol] → ADP [cytosol] + Cu2+ [cytosol] + H+ [cytosol] + phosphate [cytosol]

62. Copper export via ATPase, periplasmatic
   ATP [cytosol] + Cu2+ [cytosol] + H2O [cytosol] → ADP [cytosol] + Cu2+ [periplasm] + H+ [cytosol] + phosphate [cytosol]

63. Cytidine diffusion extracellular to periplasm
   Cytidine [extracellular space] ⇌ Cytidine [periplasm]

64. Cytidine Transport in via Proton Symport, Reversible, periplasmatic
   Cytidine [periplasm] + H+ [periplasm] ⇌ Cytidine [cytosol] + H+ [cytosol]

65. 2-deoxyadenosine diffusion extracellular to periplasm
   2-deoxyadenosine [extracellular space] ⇌ 2-deoxyadenosine [periplasm]

66. deoxyadenosine transport in via proton symport reversible, periplasmatic
   2-deoxyadenosine [periplasm] + H+ [periplasm] ⇌ 2-deoxyadenosine [cytosol] + H+ [cytosol]

67. Deoxycytidine diffusion extracellular to periplasm
   Deoxycytidine [extracellular space] ⇌ Deoxycytidine [periplasm]

68. deoxycytidine transport in via proton symport reversible, periplasmatic
   Deoxycytidine [periplasm] + H+ [periplasm] ⇌ Deoxycytidine [cytosol] + H+ [cytosol]

69. Dextran 40, 1,6-alpha-D-Glucan diffusion extracellular to periplasm
   Dextran 40, 1,6-alpha-D-Glucan [extracellular space] ⇌ Dextran 40, 1,6-alpha-D-Glucan [periplasm]

70. Deoxyguanosine diffusion extracellular to periplasm
   Deoxyguanosine [extracellular space] ⇌ Deoxyguanosine [periplasm]

71. deoxyguanosine transport in via proton symport, periplasmatic
   Deoxyguanosine [periplasm] + H+ [periplasm] → Deoxyguanosine [cytosol] + H+ [cytosol]

72. Deoxyinosine diffusion extracellular to periplasm
   Deoxyinosine [extracellular space] ⇌ Deoxyinosine [periplasm]

73. deoxyinosine transport in via proton symport, periplasmatic
   Deoxyinosine [periplasm] + H+ [periplasm] → Deoxyinosine [cytosol] + H+ [cytosol]

74. Deoxyuridine diffusion extracellular to periplasm
   Deoxyuridine [extracellular space] ⇌ Deoxyuridine [periplasm]

75. deoxyuridine transport in via proton symport, periplasmatic
   Deoxyuridine [periplasm] + H+ [periplasm] → Deoxyuridine [cytosol] + H+ [cytosol]

76. Fe2+ diffusion extracellular to periplasm
   Fe2+ [extracellular space] ⇌ Fe2+ [periplasm]

77. iron (II) transport via ABC system, periplasmatic
   ATP [cytosol] + Fe2+ [periplasm] + H2O [cytosol] → ADP [cytosol] + Fe2+ [cytosol] + H+ [cytosol] + phosphate [cytosol]

78. Fe3+ diffusion extracellular to periplasm
   Fe3+ [extracellular space] ⇌ Fe3+ [periplasm]

79. iron (III) transport via ABC system, periplasmatic, EC 3.6.3.30
   ATP [cytosol] + Fe3+ [periplasm] + H2O [cytosol] → ADP [cytosol] + Fe3+ [cytosol] + H+ [cytosol] + phosphate [cytosol]

80. Formate diffusion extracellular to periplasm
   Formate [extracellular space] ⇌ Formate [periplasm]

81. formate transport via diffusion, periplasmatic
   Formate [periplasm] ⇌ Formate [cytosol]

82. D-Fructose diffusion extracellular to periplasm
   D-Fructose [extracellular space] ⇌ D-Fructose [periplasm]

83. D-fructose transport in via proton symport reversible, periplasmatic
   D-Fructose [periplasm] + H+ [periplasm] ⇌ D-Fructose [cytosol] + H+ [cytosol]

84. L-fucose diffusion extracellular to periplasm
   L-fucose [extracellular space] ⇌ L-fucose [periplasm]

85. L-fucose transport via proton symport (2 per proton), periplasmatic
   2 L-fucose [periplasm] + H+ [periplasm] ⇌ 2 L-fucose [cytosol] + H+ [cytosol]

86. Fumarate diffusion extracellular to periplasm
   Fumarate [extracellular space] ⇌ Fumarate [periplasm]

87. fumarate irreversible transport via symport, periplasmatic
   Fumarate [periplasm] + H+ [periplasm] → Fumarate [cytosol] + H+ [cytosol]

88. Carob galactomannan, Gal:Man ratio 22/78. 220 gal, 780 man assumed diffusion extracellular to periplasm
   Carob galactomannan [extracellular space] ⇌ Carob galactomannan [periplasm]

89. galactitol diffusion extracellular to periplasm
   galactitol [extracellular space] ⇌ galactitol [periplasm]

90. Galactitol transport via PEP:Pyr PTS, periplasmatic
   galactitol [periplasm] + Phosphoenolpyruvate [cytosol] → Galactitol 1-phosphate [cytosol] + Pyruvate [cytosol]

91. galacturonate transport in via proton symport, periplasmatic
   D-Galacturonate [cytosol] + H+ [cytosol] ⇌ D-Galacturonate [periplasm] + H+ [periplasm]

92. D-Galacturonate diffusion extracellular to periplasm
   D-Galacturonate [extracellular space] ⇌ D-Galacturonate [periplasm]

93. D-Galactose diffusion extracellular to periplasm
   D-Galactose [extracellular space] ⇌ D-Galactose [periplasm]

94. D-galactose transport via ABC system, periplasmatic, EC 3.6.3.17
   ATP [cytosol] + D-Galactose [periplasm] + H2O [cytosol] → ADP [cytosol] + D-Galactose [cytosol] + H+ [cytosol] + phosphate [cytosol]

95. D-Glucosamine diffusion extracellular to periplasm
   D-Glucosamine [extracellular space] ⇌ D-Glucosamine [periplasm]

96. glucosamine transport (proton symport), periplasmatic
   D-Glucosamine [periplasm] + H+ [periplasm] ⇌ D-Glucosamine [cytosol] + H+ [cytosol]

97. glycolaldehyde diffusion extracellular to periplasm
   glycolaldehyde [extracellular space] ⇌ glycolaldehyde [periplasm]

98. Glycoaldehydye reversible transport, periplasmatic
   glycolaldehyde [periplasm] ⇌ glycolaldehyde [cytosol]

99. Konjac glucomannan, MW 77,500 (PMID:17962981), Man:Glc ~ 2:1. -> 286 man, 143 glc_D diffusion extracellular to periplasm
   Konjac glucomannan [extracellular space] ⇌ Konjac glucomannan [periplasm]

100. D-glucuronate diffusion extracellular to periplasm
   D-glucuronate [extracellular space] ⇌ D-glucuronate [periplasm]

101. glucuronate transport in via proton symport, periplasmatic
   D-glucuronate [periplasm] + H+ [periplasm] ⇌ D-glucuronate [cytosol] + H+ [cytosol]

102. D-glucose diffusion extracellular to periplasm
   D-glucose [extracellular space] ⇌ D-glucose [periplasm]

103. D-glucose transport via ABC system, periplasmatic, EC 3.6.3.17
   ATP [cytosol] + D-glucose [periplasm] + H2O [cytosol] → ADP [cytosol] + D-glucose [cytosol] + H+ [cytosol] + phosphate [cytosol]

104. Glycyl-L-asparagine diffusion extracellular to periplasm
   Glycyl-L-asparagine [extracellular space] ⇌ Glycyl-L-asparagine [periplasm]

105. Glycyl-L-asparagine transport via ABC system, periplasmatic
   ATP [cytosol] + Glycyl-L-asparagine [periplasm] + H2O [cytosol] → ADP [cytosol] + Glycyl-L-asparagine [cytosol] + H+ [cytosol] + phosphate [cytosol]

106. Glycyl-L-aspartate diffusion extracellular to periplasm
   Glycyl-L-aspartate [extracellular space] ⇌ Glycyl-L-aspartate [periplasm]

107. Glycyl-L-aspartate transport via ABC system, periplasmatic
   ATP [cytosol] + Glycyl-L-aspartate [periplasm] + H2O [cytosol] → ADP [cytosol] + Glycyl-L-aspartate [cytosol] + H+ [cytosol] + phosphate [cytosol]

108. glycine betaine diffusion extracellular to periplasm
   glycine betaine [extracellular space] ⇌ glycine betaine [periplasm]

109. Glycine betaine transport via proton symport, reversible, periplasmatic
   glycine betaine [periplasm] + H+ [periplasm] ⇌ glycine betaine [cytosol] + H+ [cytosol]

110. Gly-Cys diffusion extracellular to periplasm
   Gly-Cys [extracellular space] ⇌ Gly-Cys [periplasm]

111. Gly-Cys ABC transporter, periplasmatic
   ATP [cytosol] + Gly-Cys [periplasm] + H2O [cytosol] → ADP [cytosol] + Gly-Cys [cytosol] + H+ [cytosol] + phosphate [cytosol]

112. Glycyl-L-glutamine diffusion extracellular to periplasm
   Glycyl-L-glutamine [extracellular space] ⇌ Glycyl-L-glutamine [periplasm]

113. Glycyl-L-glutamine transport via ABC system, periplasmatic
   ATP [cytosol] + Glycyl-L-glutamine [periplasm] + H2O [cytosol] → ADP [cytosol] + Glycyl-L-glutamine [cytosol] + H+ [cytosol] + phosphate [cytosol]

114. Glycyl-L-glutamate diffusion extracellular to periplasm
   Glycyl-L-glutamate [extracellular space] ⇌ Glycyl-L-glutamate [periplasm]

115. Glycyl-L-glutamate transport via ABC system, periplasmatic
   ATP [cytosol] + Glycyl-L-glutamate [periplasm] + H2O [cytosol] → ADP [cytosol] + Glycyl-L-glutamate [cytosol] + H+ [cytosol] + phosphate [cytosol]

116. glycogen, structure 2 (glycogenin-1,6-{7[1,4-Glc], 4[1,4-Glc]}) diffusion extracellular to periplasm
   glycogen, structure 2 (glycogenin-1,6-{7[1,4-Glc], 4[1,4-Glc]}) [extracellular space] ⇌ glycogen, structure 2 (glycogenin-1,6-{7[1,4-Glc], 4[1,4-Glc]}) [periplasm]

117. glycogen, structure 4 (glycogenin-1,6-{2[1,4-Glc], [1,4-Glc]}) diffusion extracellular to periplasm
   glycogen, structure 4 (glycogenin-1,6-{2[1,4-Glc], [1,4-Glc]}) [extracellular space] ⇌ glycogen, structure 4 (glycogenin-1,6-{2[1,4-Glc], [1,4-Glc]}) [periplasm]

118. glycogen, structure 5 (glycogenin-2[1,4-Glc]) diffusion extracellular to periplasm
   glycogen, structure 5 (glycogenin-2[1,4-Glc]) [extracellular space] ⇌ glycogen, structure 5 (glycogenin-2[1,4-Glc]) [periplasm]

119. Glycylleucine diffusion extracellular to periplasm
   Glycylleucine [extracellular space] ⇌ Glycylleucine [periplasm]

120. Transport of Glycylleucine by the Apical Pept1 Amino Acid Transporters, periplasmatic
   Glycylleucine [periplasm] + H+ [periplasm] → Glycylleucine [cytosol] + H+ [cytosol]

121. Glycyl-L-methionine diffusion extracellular to periplasm
   Glycyl-L-methionine [extracellular space] ⇌ Glycyl-L-methionine [periplasm]

122. Glycyl-L-methionine transport via ABC system, periplasmatic
   ATP [cytosol] + Glycyl-L-methionine [periplasm] + H2O [cytosol] → ADP [cytosol] + Glycyl-L-methionine [cytosol] + H+ [cytosol] + phosphate [cytosol]

123. Glycylphenylalanine diffusion extracellular to periplasm
   Glycylphenylalanine [extracellular space] ⇌ Glycylphenylalanine [periplasm]

124. Glycyl-L-phenylalanine transport via ABC system, periplasmatic
   ATP [cytosol] + Glycylphenylalanine [periplasm] + H2O [cytosol] → ADP [cytosol] + Glycylphenylalanine [cytosol] + H+ [cytosol] + phosphate [cytosol]

125. Glycylproline diffusion extracellular to periplasm
   Glycylproline [extracellular space] ⇌ Glycylproline [periplasm]

126. Glycyl-L-proline transport via ABC system, periplasmatic
   ATP [cytosol] + Glycylproline [periplasm] + H2O [cytosol] → ADP [cytosol] + Glycylproline [cytosol] + H+ [cytosol] + phosphate [cytosol]

Subsystem: Transport, periplasmatic